N(7)-methylguanine-tRNA biosynthesis in Lactobacillus iners DSM 13335

Class: tRNA modification. Proteins placed by automatic annotation (unreviewed entries).

Member: tRNA (guanine(46)-N(7))-methyltransferase (EC 2.1.1.33). Genes: trmB (HMPREF0520_0924, C8PCV4)
  guanosine(46) in tRNA + S-adenosyl-L-methionine = N(7)-methylguanosine(46) in tRNA + S-adenosyl-L-homocysteine [RHEA:42708]
